Urea degradation in Streptomyces bingchenggensis BCW-1

Class: Nitrogen metabolism. Proteins placed by automatic annotation (unreviewed entries).

Sub-pathway: CO(2) and NH(3) from urea (urease route)
Step 1 of 1: urease (EC 3.5.1.5). Genes: ureA (SBI_08874, D7BZV2), ureB (SBI_08875, D7BZV3), ureC (SBI_08876, D7BZV4)
  urea + 2 H2O + H(+) = hydrogencarbonate + 2 NH4(+) [RHEA:20557]
